Protein lipoylation via endogenous pathway in Pluralibacter gergoviae

Class: Protein modification. Proteins placed by automatic annotation (unreviewed entries).

Sub-pathway: protein N(6)-(lipoyl)lysine from octanoyl-[acyl-carrier-protein]
Step 1 of 2: lipoyl(octanoyl) transferase (EC 2.3.1.181). Genes: lipB (ABW06_10045, A0A0J5P0T5)
  octanoyl-[ACP] + L-lysyl-[protein] = N(6)-octanoyl-L-lysyl-[protein] + holo-[ACP] + H(+) [RHEA:17665]
Step 2 of 2: lipoyl synthase (EC 2.8.1.8). Genes: lipA (ABW06_10035, A0A0F0VWP5)
  [[Fe-S] cluster scaffold protein carrying a second [4Fe-4S](2+) cluster] + N(6)-octanoyl-L-lysyl-[protein] + 2 oxidized [2Fe-2S]-[ferredoxin] + 2 S-adenosyl-L-methionine + 4 H(+) = [[Fe-S] cluster scaffold protein] + N(6)-[(R)-dihydrolipoyl]-L-lysyl-[protein] + 4 Fe(3+) + 2 hydrogen sulfide + 2 5'-deoxyadenosine + 2 L-methionine + 2 reduced [2Fe-2S]-[ferredoxin] [RHEA:16585]
